Organism: Vigna radiata

Inferred computationally, by protein orthology, from the curated rice pathway; names of forms and residue numbers follow that pathway's proteins.

Steps, following the curated links (steps without a link are placed after those that make their inputs):

Reaction 1: phosphomethylpyrimidine kinase
hydroxymethylpyrimidine phosphate + ATP → 4-amino-5-hydroxymethyl-2-methylpyrimidine-pyrophosphate + ADP
Compartment: cytosol
Enzyme or catalyst: LOC106776278, phosphomethylpyrimidine kinase activity (EC 2.7.4.7)
Where:
  hydroxymethylpyrimidine phosphate = 4-amino-2-methyl-5-phosphooxymethylpyrimidine
  4-amino-5-hydroxymethyl-2-methylpyrimidine-pyrophosphate = 4-amino-2-methyl-5-diphosphooxymethylpyrimidine
Followed by: step 2

Reaction 2: thiamine-phosphate diphosphorylase
4-methyl-5-(beta-hydroxyethyl)thiazole phosphate + 4-amino-5-hydroxymethyl-2-methylpyrimidine-pyrophosphate → TMP + PPi
Compartment: cytosol
Enzyme or catalyst: LOC106776278, thiamine-phosphate diphosphorylase activity (EC 2.5.1.3)
Where:
  4-methyl-5-(beta-hydroxyethyl)thiazole phosphate = 4-methyl-5-(2-phosphonooxyethyl)thiazole
  TMP = thiamine(1+) monophosphate

Reaction 3: 1-deoxy-D-xylulose-5-phosphate synthase
D-glyceraldehyde-3-phosphate + PYR → 1-deoxy-D-xylulose 5-phosphate + CO2
Compartment: cytosol
Enzyme or catalyst: 1-deoxy-D-xylulose-5-phosphate synthase, 1-deoxy-D-xylulose-5-phosphate synthase activity (EC 2.2.1.7)
Where:
  D-glyceraldehyde-3-phosphate = glyceraldehyde 3-phosphate
  PYR = pyruvate
  1-deoxy-D-xylulose-5-phosphate synthase = any of Homologues of transketolase (LOC_OS05G33840.1), LOC106762427
  Homologues of transketolase (LOC_OS05G33840.1) = any of LOC106768513, LOC106775981
Leads on, in another pathway, to: 2-C-methyl-D-erythritol-4-phosphate+NADP+->1-deoxy-D-xylulose 5-phosphate+NADPH

Participating genes (4): LOC106762427, LOC106768513, LOC106775981, LOC106776278

These steps make up the pathway: Thiamine biosynthesis
Plant Reactome R-VRA-1119629; GO: thiamine biosynthetic process (GO:0009228)

Part of: Cofactor biosyntheses